Vitamin B6 metabolism - Helicobacter suis
KEGG pathway hsh00750
Organism: Helicobacter suis (Prokaryotes > Bacteria > Campylobacterota > Helicobacter)
Genes are placed on KEGG's reference pathway by orthology. The organism may not use every step.
Class: Metabolism > Metabolism of cofactors and vitamins

Reactions:
  O-Phospho-4-hydroxy-L-threonine => 2-Amino-3-oxo-4-phosphonooxybutyrate. O-Phospho-4-hydroxy-L-threonine + NAD+ <=> 2-Amino-3-oxo-4-phosphonooxybutyrate + NADH + H+ (R05681, EC 1.1.1.262). Catalysed by 4-hydroxythreonine-4-phosphate dehydrogenase: pdxA (NHP194022_11020).
  2-Amino-3-oxo-4-phosphonooxybutyrate => 3-Amino-2-oxopropyl phosphate. 2-Amino-3-oxo-4-phosphonooxybutyrate <=> 3-Amino-2-oxopropyl phosphate + CO2 (R07406, EC 1.1.1.262). Catalysed by 4-hydroxythreonine-4-phosphate dehydrogenase: pdxA.
  3-Amino-2-oxopropyl phosphate => Pyridoxine phosphate. 3-Amino-2-oxopropyl phosphate + 1-Deoxy-D-xylulose 5-phosphate <=> Pyridoxine phosphate + Orthophosphate + 2 H2O (R05838, EC 2.6.99.2). Catalysed by pyridoxine 5-phosphate synthase: pdxJ (NHP194022_11010).
  O-Phospho-4-hydroxy-L-threonine => 4-Hydroxy-L-threonine. O-Phospho-4-hydroxy-L-threonine + H2O <=> 4-Hydroxy-L-threonine + Orthophosphate (R05086, EC 4.2.3.1). Catalysed by threonine synthase: thrC (NHP194022_01940).
